Pathway: Sphingolipid metabolism - Aeromonas sanarellii
KEGG pathway asaa00600
Organism: Aeromonas sanarellii (Prokaryotes > Bacteria > other Gammaproteobacteria > Aeromonas)
Derived from the reference map by orthology, which does not show that the pathway is active here.
Class: Metabolism > Lipid metabolism

Reactions:
Digalactosylceramide => Galactosylceramide. Digalactosylceramide + H2O <=> Galactosylceramide + D-Galactose (R04019, EC 3.2.1.22). Catalysed by alpha-galactosidase: KXJ75_09920.
Lactosylceramide => Glucosylceramide. Lactosylceramide + H2O <=> Glucosylceramide + D-Galactose (R03355, EC 3.2.1.23). Catalysed by beta-galactosidase: KXJ75_23105.
Gangliotriaosylceramide-II3 sulfate => Lactosylceramide sulfate. Gangliotriaosylceramide-II3 sulfate + H2O <=> Lactosylceramide sulfate + N-Acetyl-D-galactosamine (R12963, EC 3.2.1.52). Catalysed by hexosaminidase: KXJ75_08105.
Globoside => alpha-D-Galactosyl-(1->4)-beta-D-galactosyl-(1->4)-beta-D-glucosyl-(1<->1)-ceramide. alpha-D-Galactosyl-(1->4)-beta-D-galactosyl-(1->4)-beta-D-glucosyl-(1<->1)-ceramide + N-Acetyl-D-galactosamine <=> Globoside + H2O (R04184, EC 3.2.1.52). Catalysed by hexosaminidase: KXJ75_08105.
alpha-D-Galactosyl-(1->4)-beta-D-galactosyl-(1->4)-beta-D-glucosyl-(1<->1)-ceramide => Lactosylceramide. alpha-D-Galactosyl-(1->4)-beta-D-galactosyl-(1->4)-beta-D-glucosyl-(1<->1)-ceramide + H2O <=> D-Galactose + Lactosylceramide (R03618, EC 3.2.1.22). Catalysed by alpha-galactosidase: KXJ75_09920.
N-Acetyl-D-galactosaminyl-(N-acetylneuraminyl)-D-galactosyl-D-glucosylceramide => GM3. N-Acetyl-D-galactosaminyl-(N-acetylneuraminyl)-D-galactosyl-D-glucosylceramide + H2O <=> GM3 + N-Acetyl-D-galactosamine (R04586, EC 3.2.1.52). Catalysed by hexosaminidase: KXJ75_08105.
GA2 => Lactosylceramide. GA2 + H2O <=> Lactosylceramide + N-Acetyl-D-galactosamine (R03492, EC 3.2.1.52). Catalysed by hexosaminidase: KXJ75_08105.
